L-tryptophan biosynthesis in Exophiala aquamarina CBS 119918

Class: Amino-acid biosynthesis. Proteins placed by automatic annotation (unreviewed entries).

Sub-pathway: L-tryptophan from chorismate
Step 4 of 5: indole-3-glycerol-phosphate synthase (EC 4.1.1.48); phosphoribosylanthranilate isomerase (EC 5.3.1.24); anthranilate synthase (EC 4.1.3.27). Genes: A1O9_12675 (A0A072P6X3)
  1-(2-carboxyphenylamino)-1-deoxy-D-ribulose 5-phosphate + H(+) = (1S,2R)-1-C-(indol-3-yl)glycerol 3-phosphate + CO2 + H2O [RHEA:23476]
  N-(5-phospho-beta-D-ribosyl)anthranilate = 1-(2-carboxyphenylamino)-1-deoxy-D-ribulose 5-phosphate [RHEA:21540]
  chorismate + L-glutamine = anthranilate + pyruvate + L-glutamate + H(+) [RHEA:21732]
Step 5 of 5: tryptophan synthase (EC 4.2.1.20). Genes: A1O9_07879 (A0A072PAL9), A1O9_06256 (A0A072PS58)
  (1S,2R)-1-C-(indol-3-yl)glycerol 3-phosphate + L-serine = D-glyceraldehyde 3-phosphate + L-tryptophan + H2O [RHEA:10532]

Not placed at a step:
Other members. Genes: A1O9_05690 (A0A072PQL9)
